Pathway: Terpenoid backbone biosynthesis - Citrobacter koseri
KEGG pathway cko00900
Organism: Citrobacter koseri (Prokaryotes > Bacteria > Enterobacteria > Citrobacter)
Genes are placed on KEGG's reference pathway by orthology. The organism may not use every step.
Class: Metabolism > Metabolism of terpenoids and polyketides

## C5 isoprenoid biosynthesis, non-mevalonate pathway (module M00096, complete in this genome)
1) D-Glyceraldehyde 3-phosphate + Pyruvate <=> 1-Deoxy-D-xylulose 5-phosphate. Pyruvate + D-Glyceraldehyde 3-phosphate <=> 1-Deoxy-D-xylulose 5-phosphate + CO2 (R05636, EC 2.2.1.7). Catalysed by 1-deoxy-D-xylulose-5-phosphate synthase: CKO_02741.
2) 1-Deoxy-D-xylulose 5-phosphate => 2-C-Methyl-D-erythritol 4-phosphate. 2-C-Methyl-D-erythritol 4-phosphate + NADP+ <=> 1-Deoxy-D-xylulose 5-phosphate + NADPH + H+ (R05688, EC 1.1.1.267). Catalysed by 1-deoxy-D-xylulose-5-phosphate reductoisomerase: CKO_03194.
3) 2-C-Methyl-D-erythritol 4-phosphate => 4-(Cytidine 5'-diphospho)-2-C-methyl-D-erythritol. 2-C-Methyl-D-erythritol 4-phosphate + CTP <=> 4-(Cytidine 5'-diphospho)-2-C-methyl-D-erythritol + Diphosphate (R05633, EC 2.7.7.60). Catalysed by 2-C-methyl-D-erythritol 4-phosphate cytidylyltransferase: CKO_04108.
4) 4-(Cytidine 5'-diphospho)-2-C-methyl-D-erythritol => 2-Phospho-4-(cytidine 5'-diphospho)-2-C-methyl-D-erythritol. 4-(Cytidine 5'-diphospho)-2-C-methyl-D-erythritol + ATP <=> 2-Phospho-4-(cytidine 5'-diphospho)-2-C-methyl-D-erythritol + ADP (R05634, EC 2.7.1.148). Catalysed by 4-diphosphocytidyl-2-C-methyl-D-erythritol kinase: CKO_01272.
5) 2-Phospho-4-(cytidine 5'-diphospho)-2-C-methyl-D-erythritol => 2-C-Methyl-D-erythritol 2,4-cyclodiphosphate. 2-Phospho-4-(cytidine 5'-diphospho)-2-C-methyl-D-erythritol <=> 2-C-Methyl-D-erythritol 2,4-cyclodiphosphate + CMP (R05637, EC 4.6.1.12). Catalysed by 2-C-methyl-D-erythritol 2,4-cyclodiphosphate synthase: CKO_04107.
6) 2-C-Methyl-D-erythritol 2,4-cyclodiphosphate => 1-Hydroxy-2-methyl-2-butenyl 4-diphosphate. 2-C-Methyl-D-erythritol 2,4-cyclodiphosphate + 2 Reduced ferredoxin <=> 1-Hydroxy-2-methyl-2-butenyl 4-diphosphate + H2O + 2 Oxidized ferredoxin (R08689, EC 1.17.7.1). Catalysed by (E)-4-hydroxy-3-methylbut-2-enyl-diphosphate synthase: CKO_00270. Alternatively: 1-Hydroxy-2-methyl-2-butenyl 4-diphosphate + H2O + Oxidized flavodoxin <=> 2-C-Methyl-D-erythritol 2,4-cyclodiphosphate + Reduced flavodoxin (R10859, EC 1.17.7.3). Catalysed by (E)-4-hydroxy-3-methylbut-2-enyl-diphosphate synthase: CKO_00270.
7) 1-Hydroxy-2-methyl-2-butenyl 4-diphosphate => Isopentenyl diphosphate. 1-Hydroxy-2-methyl-2-butenyl 4-diphosphate + 2 Reduced ferredoxin + 2 H+ <=> Isopentenyl diphosphate + 2 Oxidized ferredoxin + H2O (R05884, EC 1.17.7.4). Catalysed by 4-hydroxy-3-methylbut-2-en-1-yl diphosphate reductase: CKO_03363.
8) Isopentenyl diphosphate <=> Dimethylallyl diphosphate (R01123, EC 5.3.3.2). Catalysed by isopentenyl-diphosphate Delta-isomerase: CKO_04250.

## C10-C20 isoprenoid biosynthesis, bacteria (module M00364, complete in this genome)
1) Dimethylallyl diphosphate + Isopentenyl diphosphate => Geranyl diphosphate. Dimethylallyl diphosphate + Isopentenyl diphosphate <=> Diphosphate + Geranyl diphosphate (R01658, EC 2.5.1.1). Catalysed by farnesyl diphosphate synthase: CKO_02740.
2) Geranyl diphosphate + Isopentenyl diphosphate => trans,trans-Farnesyl diphosphate. Geranyl diphosphate + Isopentenyl diphosphate <=> Diphosphate + trans,trans-Farnesyl diphosphate (R02003, EC 2.5.1.10). Catalysed by farnesyl diphosphate synthase: CKO_02740.
3) trans,trans-Farnesyl diphosphate + Isopentenyl diphosphate => Geranylgeranyl diphosphate. Reaction R02061. No gene is listed for this step.

## Further reactions
- Acetyl-CoA <=> Acetoacetyl-CoA. 2 Acetyl-CoA <=> CoA + Acetoacetyl-CoA (R00238, EC 2.3.1.9). Catalysed by acetyl-CoA C-acetyltransferase: CKO_00545, CKO_04222.
- trans-Anhydromevalonate 5-phosphate => Isopentenyl phosphate. trans-Anhydromevalonate 5-phosphate <=> Isopentenyl phosphate + CO2 (R12895, EC 4.1.1.126). Catalysed by flavin prenyltransferase: CKO_00475, CKO_04098.
- 1-Hydroxy-2-methyl-2-butenyl 4-diphosphate => Dimethylallyl diphosphate. Dimethylallyl diphosphate + 2 Oxidized ferredoxin + H2O <=> 1-Hydroxy-2-methyl-2-butenyl 4-diphosphate + 2 Reduced ferredoxin + 2 H+ (R08210, EC 1.17.7.4). Catalysed by 4-hydroxy-3-methylbut-2-en-1-yl diphosphate reductase: CKO_03363.
- trans,trans-Farnesyl diphosphate => di-trans,poly-cis-Undecaprenyl diphosphate. trans,trans-Farnesyl diphosphate + 8 Isopentenyl diphosphate <=> di-trans,poly-cis-Undecaprenyl diphosphate + 8 Diphosphate (R06447, EC 2.5.1.31). Catalysed by undecaprenyl diphosphate synthase: CKO_03192.
- trans,trans-Farnesyl diphosphate => all-trans-Octaprenyl diphosphate. trans,trans-Farnesyl diphosphate + 5 Isopentenyl diphosphate <=> all-trans-Octaprenyl diphosphate + 5 Diphosphate (R09248, EC 2.5.1.90). Catalysed by octaprenyl-diphosphate synthase: CKO_04590.

## Modules complete in this genome
- C10-C20 isoprenoid biosynthesis, bacteria (M00364)
- C5 isoprenoid biosynthesis, non-mevalonate pathway (M00096)
